7,8-dihydroneopterin triphosphate biosynthesis in Ehrlichia ruminantium str. Welgevonden

Class: Cofactor biosynthesis. Proteins placed by automatic annotation (unreviewed entries).

Sub-pathway: 7,8-dihydroneopterin triphosphate from GTP
Step 1 of 1: GTP cyclohydrolase I (EC 3.5.4.16). Genes: folE (ERWE_CDS_04130, A0A0H3LZT1)
  GTP + H2O = 7,8-dihydroneopterin 3'-triphosphate + formate + H(+) [RHEA:17473]
